# Selenium Metabolism (SMP0460734)

Organism: Escherichia coli (strain SE11)
Category: Metabolite Pathway / Metabolic
Propagated by homology from SMP0001908

## Description
The selenium metabolism begins with the introduction of selenate and selenite to the cytosol through a sulphate permease system. Once in the cell, selenate can be reduced to selenite through nitrate reductases A and Z. Selenite then interacts with glutathione and 2 hydrogen ions resulting in the release of 2 water molecules, a hydroxide molecule, a glutathione disulfide and a selenodiglutathione. The latter compound then reacts with NADPH+H resulting in the release of a NADP, a glutathione and a glutathioselenol. Glutathiolselenol can then be oxidize resulting in a a glutathiolselenol ion which can then interact with a water molecule resulting in a release of glutathion and selenium Glutathiolselenol can also react with NADPH and hydrogen ion resulting in a release of glutathione, NADP, a hydroxide molecule and a hydrogen selenide. This compound can react in a reversible reaction by being oxidized resulting in a hydrogen selenide ion . This compound can then be phosphorylated by interacting with an ATP and releasing a AMP, a phosphate and a selenophosphate.

## Proteins
ABC transporter permease; Spermidine/putrescine import ATP-binding protein PotA; Sulfate transport system permease protein cysT; Nitrate reductase; Formate dehydrogenase H; Periplasmic nitrate reductase, electron transfer subunit

## Genes in the diagram
ECSE_2713, potA, ECSE_2714, ECSE_1708, ECSE_1710, ECSE_1280, ECSE_1281, ECSE_1554, ECSE_1555, ECSE_4375, ECSE_2471

## Compounds and other labels in the diagram
Adenosine monophosphate; Adenosine triphosphate; Electron; Glutathione; glutathioselenium; glutathioselenol; Hydrogen Ion; Hydrogen selenide; hydrogen selenide ion; Hydroxide; NADP; NADPH; Oxidized glutathione; Phosphate; Selenic acid; Selenite; Selenium; Selenodiglutathione; Selenophosphate; Water

## Reactions among these elements
1. glutathioselenol => Hydrogen selenide
2. Selenite => Selenic acid
3. Selenic acid + 2 Hydrogen Ion + 2 Electron => Selenite + Water; enzyme: Nitrate Reductase
4. Selenite => Selenodiglutathione
5. Selenodiglutathione => glutathioselenol
6. Selenodiglutathione + Glutathione => Oxidized glutathione + glutathioselenol
7. Selenite + 4 Glutathione + 2 Hydrogen Ion => Selenodiglutathione + Oxidized glutathione + 3 Water